tRNA modification in Yersinia pestis CO92

Genome GCF_000009065.1 (Gammaproteobacteria); 40 of 67 orthologous groups present.

- DusA, tRNA-dihydrouridine synthase (COG0042; EC 1.3.1.91): YPO_RS02595 (WP_002209092.1, 345 aa), YPO_RS06880 (WP_002228612.1, 312 aa), YPO_RS19265 (WP_002210062.1, 321 aa)
  (1) 5,6-dihydrouridine(20) in tRNA + NADP(+) = uridine(20) in tRNA + NADPH + H(+). (2) 5,6-dihydrouridine(20) in tRNA + NAD(+) = uridine(20) in tRNA + NADH + H(+)
- MiaA, tRNA A37 N6-isopentenylltransferase MiaA (COG0324; EC 2.5.1.75): YPO_RS02865 (WP_002209149.1, 313 aa)
  adenosine(37) in tRNA + dimethylallyl diphosphate = N(6)-dimethylallyladenosine(37) in tRNA + diphosphate
- MiaB, tRNA A37 methylthiotransferase MiaB (COG0621; EC 2.8.4.3): YPO_RS14060 (WP_002227875.1, 474 aa)
  N(6)-dimethylallyladenosine(37) in tRNA + (sulfur carrier)-SH + AH2 + 2 S-adenosyl-L-methionine = 2-methylsulfanyl-N(6)-dimethylallyladenosine(37) in tRNA + (sulfur carrier)-H + 5'-deoxyadenosine + L-methionine + A + S-adenosyl-L-homocysteine + 2 H(+)
- TsaB, tRNA A37 threonylcarbamoyladenosine modification protein TsaB (COG1214): YPO_RS11360 (WP_002211184.1, 232 aa)
- TsaC, tRNA A37 threonylcarbamoyladenosine synthetase subunit TsaC/SUA5/YrdC (COG0009; EC 2.7.7.87): YPO_RS02230 (WP_002209025.1, 190 aa), YPO_RS12060 (WP_002210628.1, 206 aa)
  L-threonine + hydrogencarbonate + ATP = L-threonylcarbamoyladenylate + diphosphate + H2O
- TsaD, tRNA A37 threonylcarbamoyltransferase TsaD (COG0533; EC 2.3.1.234): YPO_RS04210 (WP_002212201.1, 337 aa)
  L-threonylcarbamoyladenylate + adenosine(37) in tRNA = N(6)-L-threonylcarbamoyladenosine(37) in tRNA + AMP + H(+)
- TsaE, tRNA A37 threonylcarbamoyladenosine biosynthesis protein TsaE (COG0802): YPO_RS02850 (WP_002209146.1, 156 aa)
- TcdA, tRNA A37 threonylcarbamoyladenosine dehydratase (COG1179): YPO_RS06070 (WP_002212114.1, 275 aa)
- TrmB, tRNA G46 N7-methylase TrmB (COG0220; EC 2.1.1.33): YPO_RS05695 (WP_002209991.1, 239 aa)
  guanosine(46) in tRNA + S-adenosyl-L-methionine = N(7)-methylguanosine(46) in tRNA + S-adenosyl-L-homocysteine
- TrmD, tRNA G37 N-methylase TrmD (COG0336; EC 2.1.1.228): YPO_RS17400 (WP_002222284.1, 246 aa)
  guanosine(37) in tRNA + S-adenosyl-L-methionine = N(1)-methylguanosine(37) in tRNA + S-adenosyl-L-homocysteine + H(+)
- MnmA, tRNA U34 2-thiouridine synthase MnmA/TrmU, contains the PP-loop ATPase domain (COG0482; EC 2.8.1.13): YPO_RS09180 (WP_002210913.1, 371 aa)
  S-sulfanyl-L-cysteinyl-[protein] + uridine(34) in tRNA + AH2 + ATP = 2-thiouridine(34) in tRNA + L-cysteinyl-[protein] + A + AMP + diphosphate + H(+)
- MnmC, tRNA U34 5-methylaminomethyl-2-thiouridine-forming methyltransferase MnmC (COG4121; EC 2.1.1.61): YPO_RS14775 (WP_002209716.1, 689 aa)
  5-aminomethyl-2-thiouridine(34) in tRNA + S-adenosyl-L-methionine = 5-methylaminomethyl-2-thiouridine(34) in tRNA + S-adenosyl-L-homocysteine + H(+)
- MnmE, tRNA U34 5-carboxymethylaminomethyl modifying GTPase MnmE/TrmE (COG0486): YPO_RS21615 (WP_010981435.1, 454 aa)
- MnmG, tRNA U34 5-carboxymethylaminomethyl modifying enzyme MnmG/GidA (COG0445): YPO_RS21760 (WP_002212259.1, 629 aa)
- PcnB, tRNA nucleotidyltransferase/poly(A) polymerase (COG0617; EC 2.7.7.72): YPO_RS04230 (WP_002212197.1, 412 aa), YPO_RS17965 (WP_002222090.1, 440 aa)
  a tRNA precursor + 2 CTP + ATP = a tRNA with a 3' CCA end + 3 diphosphate
- QueA, S-adenosylmethionine:tRNA-ribosyltransferase-isomerase (queuine synthetase) (COG0809; EC 2.4.99.17): YPO_RS16895 (WP_002208673.1, 356 aa)
  7-aminomethyl-7-carbaguanosine(34) in tRNA + S-adenosyl-L-methionine = epoxyqueuosine(34) in tRNA + adenine + L-methionine + 2 H(+)
- QueC, 7-cyano-7-deazaguanine synthase (queuosine biosynthesis) (COG0603; EC 6.3.4.20): YPO_RS16695 (WP_002208635.1, 232 aa)
  7-carboxy-7-carbaguanine + NH4(+) + 2 ATP = 7-cyano-7-carbaguanine + 2 AMP + 2 diphosphate + 2 H(+)
- QueD, 6-pyruvoyl-tetrahydropterin synthase (COG0720; EC 4.1.2.50): YPO_RS17830 (WP_002209380.1, 119 aa)
  7,8-dihydroneopterin 3'-triphosphate + H2O = 6-carboxy-5,6,7,8-tetrahydropterin + triphosphate + acetaldehyde + 2 H(+)
- QueE, 7-carboxy-7-deazaguanine synthase NrdG/QueE (COG0602; EC:4.3.99.3): YPO_RS17835 (WP_002209379.1, 223 aa), YPO_RS18240 (WP_025470743.1, 154 aa)
  6-carboxy-5,6,7,8-tetrahydropterin + H(+) = 7-carboxy-7-carbaguanine + NH4(+)
- QueFC, NADPH-dependent 7-cyano-7-deazaguanine reductase QueF, C-terminal domain (COG0780; EC 1.7.1.13): YPO_RS06115 (WP_002212122.1, 281 aa)
  7-aminomethyl-7-carbaguanine + 2 NADP(+) = 7-cyano-7-carbaguanine + 2 NADPH + 3 H(+)
- QueG, Epoxyqueuosine reductase QueG (queuosine biosynthesis) (COG1600; EC 1.17.99.6): YPO_RS02840 (WP_002209144.1, 411 aa)
  epoxyqueuosine(34) in tRNA + AH2 = queuosine(34) in tRNA + A + H2O
- SpoU, tRNA G18 (ribose-2'-O)-methylase SpoU (COG0566; EC 2.1.1.34): YPO_RS01220 (WP_002209003.1, 230 aa), YPO_RS02910 (WP_002209161.1, 246 aa), YPO_RS17255 (WP_002208747.1, 388 aa)
  guanosine(18) in tRNA + S-adenosyl-L-methionine = 2'-O-methylguanosine(18) in tRNA + S-adenosyl-L-homocysteine + H(+)
- TadA, tRNA(Arg) A34 adenosine deaminase TadA (COG0590; EC 3.5.4.33): YPO_RS15580 (WP_002211563.1, 200 aa)
  adenosine(34) in tRNA + H2O + H(+) = inosine(34) in tRNA + NH4(+)
- RluF, tRNA(Tyr)-35 pseudouridylate synthase RluF (COG1187): YPO_RS07335 (WP_002208832.1, 235 aa), YPO_RS09190 (WP_002218214.1, 208 aa), YPO_RS12065 (WP_002210627.1, 344 aa)
- Tgt, Queuine/archaeosine tRNA-ribosyltransferase (COG0343; EC 2.4.2.29): YPO_RS16890 (WP_002208672.1, 374 aa)
  7-aminomethyl-7-carbaguanine + guanosine(34) in tRNA = 7-aminomethyl-7-carbaguanosine(34) in tRNA + guanine
- TilS, tRNA(Ile)-lysidine synthase TilS/MesJ or tRNA-C32 2-thiocytidine synthase TtcA (COG0037; EC 6.3.4.19;EC 2.8.1.-): YPO_RS06255 (WP_002212149.1, 460 aa), YPO_RS12670 (WP_002210992.1, 313 aa)
  cytidine(34) in tRNA(Ile2) + L-lysine + ATP = lysidine(34) in tRNA(Ile2) + AMP + diphosphate + H(+)
- TmcA, tRNA(Met) C34 N-acetyltransferase TmcA (COG1444; EC 2.3.1.193): YPO_RS16260 (WP_002208552.1, 699 aa)
  cytidine(34) in elongator tRNA(Met) + acetyl-CoA + ATP + H2O = N(4)-acetylcytidine(34) in elongator tRNA(Met) + ADP + phosphate + CoA + H(+)
- Trm4, tRNA-C34 or C48 C5-methylase Trm4/Trm9 (COG0144; EC:2.1.1.229;EC 2.1.1.-): YPO_RS02200 (WP_002215705.1, 429 aa)
  5-(carboxymethyl)uridine(34) in tRNA + S-adenosyl-L-methionine = 5-(2-methoxy-2-oxoethyl)uridine(34) in tRNA + S-adenosyl-L-homocysteine
- Trm7, tRNA-C32/G34 (ribose-2'-O)-methylase Trm7 (COG0293; EC 2.1.1.205): YPO_RS18485 (WP_002228196.1, 209 aa)
  cytidine(32)/guanosine(34) in tRNA + 2 S-adenosyl-L-methionine = 2'-O-methylcytidine(32)/2'-O-methylguanosine(34) in tRNA + 2 S-adenosyl-L-homocysteine + 2 H(+)
- TrmA, tRNA/tmRNA/rRNA uracil-C5-methylase, TrmA/RlmC/RlmD family (COG2265; EC 2.1.1.35;EC 2.1.1.189;EC 2.1.1.190): YPO_RS07655 (WP_002208756.1, 376 aa), YPO_RS17865 (WP_002216875.1, 41 aa), YPO_RS20690 (WP_002209474.1, 367 aa)
  uridine(54) in tRNA + S-adenosyl-L-methionine = 5-methyluridine(54) in tRNA + S-adenosyl-L-homocysteine + H(+); uridine(747) in 23S rRNA + S-adenosyl-L-methionine = 5-methyluridine(747) in 23S rRNA + S-adenosyl-L-homocysteine + H(+); uridine(1939) in 23S rRNA + S-adenosyl-L-methionine = 5-methyluridine(1939) in 23S rRNA + S-adenosyl-L-homocysteine + H(+)
- TrmJ, tRNA-C32,U32 (ribose-2'-O)-methylase TrmJ or a related methyltransferase (COG0565; EC 2.1.1.200): YPO_RS15460 (WP_002217034.1, 257 aa)
  (1) cytidine(32) in tRNA + S-adenosyl-L-methionine = 2'-O-methylcytidine(32) in tRNA + S-adenosyl-L-homocysteine + H(+). (2) uridine(32) in tRNA + S-adenosyl-L-methionine = 2'-O-methyluridine(32) in tRNA + S-adenosyl-L-homocysteine + H(+)
- CmoM, tRNA-U34 5-carboxymethoxyuridine methylase CmoM (COG2227; EC:2.1.1.-): YPO_RS04835 (WP_002211388.1, 1939 aa), YPO_RS07080 (WP_002210820.1, 242 aa), YPO_RS10740 (WP_002212046.1, 295 aa)
- TapT, tRNA-U47 aminocarboxypropyltransferase TapT (COG1187; EC:2.5.1.25): YPO_RS07335 (WP_002208832.1, 235 aa), YPO_RS09190 (WP_002218214.1, 208 aa), YPO_RS12065 (WP_002210627.1, 344 aa)
  a uridine in tRNA + S-adenosyl-L-methionine = a 3-[(3S)-3-amino-3-carboxypropyl]uridine in tRNA + S-methyl-5'-thioadenosine + H(+)
- TrmL, tRNA(Leu) C34 or U34 (ribose-2'-O)-methylase TrmL, contains SPOUT domain (COG0219; EC 2.1.1.207): YPO_RS01385 (WP_002208973.1, 162 aa)
  (1) cytidine(34) in tRNA + S-adenosyl-L-methionine = 2'-O-methylcytidine(34) in tRNA + S-adenosyl-L-homocysteine + H(+). (2) 5-carboxymethylaminomethyluridine(34) in tRNA(Leu) + S-adenosyl-L-methionine = 5-carboxymethylaminomethyl-2'-O-methyluridine(34) in tRNA(Leu) + S-adenosyl-L-homocysteine + H(+)
- TrmN6, tRNA1(Val) A37 N6-methylase TrmN6 (COG4123; EC 2.1.1.223): YPO_RS14530 (WP_002209670.1, 248 aa)
  adenosine(37) in tRNA1(Val) + S-adenosyl-L-methionine = N(6)-methyladenosine(37) in tRNA1(Val) + S-adenosyl-L-homocysteine + H(+)
- TrmO, tRNA (Thr-GGU) A37 N6-methylase (COG1720; EC 2.1.1.-): YPO_RS06295 (WP_002212157.1, 235 aa)
- Trm14, tRNA-G6 N2-methylase Trm14 (COG0116; EC 2.1.1.256): YPO_RS08085 (WP_002211293.1, 706 aa)
  guanosine(6) in tRNA + S-adenosyl-L-methionine = N(2)-methylguanosine(6) in tRNA + S-adenosyl-L-homocysteine + H(+)
- TruA, tRNA-U38,U39,U40 pseudouridine synthase TruA (COG0101; EC 5.4.99.12): YPO_RS14825 (WP_002209727.1, 293 aa)
  uridine(38/39/40) in tRNA = pseudouridine(38/39/40) in tRNA
- TruB, tRNA-U55 pseudouridine synthase TruB (COG0130; EC 5.4.99.25): YPO_RS18430 (WP_002209256.1, 324 aa)
  uridine(55) in tRNA = pseudouridine(55) in tRNA
- TruD, tRNA(Glu) U13 pseudouridine synthase TruD (COG0585; EC 5.4.99.27): YPO_RS17750 (WP_002209393.1, 349 aa)
  uridine(13) in tRNA = pseudouridine(13) in tRNA
Not found in this genome: MiaE (COG4445), Bud32 (COG3642), Pcc1 (COG2892), Trm11 (COG1041), CCA1 (COG1746), Cgi121 (COG1617), Gcd14 (COG2519), Pus10 (COG1258), SEN2 (COG1676), SelU (COG2603), Tan1 (COG1818), Thg1 (COG4021), TiaS (COG1571), TmcAL (COG1323), Trl1 (COG5324), Trm5 (COG2520), TrmFO (COG1206), Dcm (COG0270), CmoB (COG0500), TrmK (COG2384), TrmR (COG4122), TrmY (COG1901), Trm1 (COG1867), Trm10 (COG2419), Tyw1 (COG0731), Tyw3 (COG1590),  (COG2117)
